D-ribose degradation in Thermobaculum terrenum ATCC BAA-798

Class: Carbohydrate metabolism. Proteins placed by automatic annotation (unreviewed entries).

Sub-pathway: D-ribose 5-phosphate from beta-D-ribopyranose
Step 2 of 2: ribokinase (EC 2.7.1.15). Genes: rbsK (Tter_0354, D1CEC0)
  D-ribose + ATP = D-ribose 5-phosphate + ADP + H(+) [RHEA:13697]
